L-tryptophan biosynthesis in Helicobacter saguini

Class: Amino-acid biosynthesis. Proteins placed by automatic annotation (unreviewed entries).

Sub-pathway: L-tryptophan from chorismate
Step 2 of 5: anthranilate phosphoribosyltransferase (EC 2.4.2.18). Genes: trpD (LS64_005320, A0A347VP59)
  N-(5-phospho-beta-D-ribosyl)anthranilate + diphosphate = 5-phospho-alpha-D-ribose 1-diphosphate + anthranilate [RHEA:11768]
Step 4 of 5: indole-3-glycerol-phosphate synthase (EC 4.1.1.48); phosphoribosylanthranilate isomerase (EC 5.3.1.24). Genes: trpF (LS64_005095, A0A347VXP9)
  1-(2-carboxyphenylamino)-1-deoxy-D-ribulose 5-phosphate + H(+) = (1S,2R)-1-C-(indol-3-yl)glycerol 3-phosphate + CO2 + H2O [RHEA:23476]
  N-(5-phospho-beta-D-ribosyl)anthranilate = 1-(2-carboxyphenylamino)-1-deoxy-D-ribulose 5-phosphate [RHEA:21540]
Step 5 of 5: tryptophan synthase (EC 4.2.1.20). Genes: trpB (LS64_004065, A0A347VL73), trpA (LS64_001505, A0A347VMZ7)
  (1S,2R)-1-C-(indol-3-yl)glycerol 3-phosphate + L-serine = D-glyceraldehyde 3-phosphate + L-tryptophan + H2O [RHEA:10532]
